Organism: Clunio marinus. Proteins placed by automatic annotation (unreviewed entries).

Sub-pathway: isocitrate from oxaloacetate
Step 1 of 2: citrate synthase (unknown stereospecificity) (EC 2.3.3.16); citrate (Si)-synthase (EC 2.3.3.1). Genes: CLUMA_CG013651 (A0A1J1IJG4)
  oxaloacetate + acetyl-CoA + H2O = citrate + CoA + H(+) [RHEA:16845]
Step 2 of 2: aconitate hydratase (EC 4.2.1.3). Genes: CLUMA_CG007435 (A0A1J1I2U2)
  citrate = D-threo-isocitrate [RHEA:10336]

Sub-pathway: succinate from succinyl-CoA (ligase route)
Step 1 of 1: succinate--CoA ligase (ADP-forming) (EC 6.2.1.5); succinate--CoA ligase (GDP-forming) (EC 6.2.1.4). Genes: GDP-forming] subunit alpha (CLUMA_CG010600, A0A1J1IAG1), CLUMA_CG018140 (A0A1J1IZ15)
  succinate + ATP + CoA = succinyl-CoA + ADP + phosphate [RHEA:17661]
  GTP + succinate + CoA = succinyl-CoA + GDP + phosphate [RHEA:22120]
Step 1 of 1: succinate--CoA ligase (GDP-forming) (EC 6.2.1.4). Genes: CLUMA_CG004596 (A0A1J1HSE5)
  GTP + succinate + CoA = succinyl-CoA + GDP + phosphate [RHEA:22120]

Sub-pathway: fumarate from succinate (eukaryal route)
Step 1 of 1: succinate dehydrogenase (EC 1.3.5.1). Genes: CLUMA_CG019560 (A0A1J1J215), CLUMA_CG020708 (A0A1J1J6Z3)
  a quinone + succinate = fumarate + a quinol [RHEA:40523]

Pathway: tricarboxylic acid cycle (carbohydrate metabolism) in Clunio marinus.
